A KEGG organism pathway
Organism: Thauera aminoaromatica (Prokaryotes > Bacteria > Betaproteobacteria > Thauera)
The steps and any description are KEGG's general ones. This genome's genes are matched to them by orthology.

[Genes]
- Tmz1t_1228: NUDIX hydrolase [K08311; EC 3.6.1.-]
- Tmz1t_2436: ribonuclease, Rne/Rng family [K08300; EC 3.1.26.12]
- Tmz1t_1663: enolase [K01689; EC 4.2.1.11]
- Tmz1t_1696: Polyribonucleotide nucleotidyltransferase [K00962; EC 2.7.7.8]
- Tmz1t_1646: DEAD/DEAH box helicase domain protein [K11927; EC 5.6.2.7]
- Tmz1t_3378: ribonuclease R [K12573; EC 3.1.13.1]
- Tmz1t_1680: DEAD/DEAH box helicase domain protein [K05592; EC 5.6.2.7]
- Tmz1t_1047: ATP-dependent DNA helicase RecQ [K03654; EC 5.6.2.4]
- Tmz1t_3081: transcription termination factor Rho [K03628]
- Tmz1t_3043: chaperone protein DnaK [K04043]
- Tmz1t_1411: chaperonin GroEL [K04077; EC 5.6.1.7]
- Tmz1t_1420: chaperonin GroEL [K04077; EC 5.6.1.7]
- Tmz1t_3385: RNA chaperone Hfq [K03666]
- Tmz1t_2279: Polyphosphate kinase [K00937; EC 2.7.4.1]
- Tmz1t_2513: protein of unknown function DUF344 [K22468; EC 2.7.4.34]
- Tmz1t_2762: poly(A) polymerase [K00970; EC 2.7.7.19]

The pathway described above: RNA degradation - Thauera aminoaromatica
KEGG pathway tmz03018
Class: Genetic Information Processing > Folding, sorting and degradation

The correct processing, quality control and turnover of cellular RNA molecules are critical to many aspects in the expression of genetic information. In eukaryotes, two major pathways of mRNA decay exist and both pathways are initiated by poly(A) shortening of the mRNA. In the 5' to 3' pathway, this is followed by decapping which then permits the 5' to 3' exonucleolytic degradation of transcripts. In the 3' to 5' pathway, the exosome, a large multisubunit complex, plays a key role. The exosome exists in archaeal cells, too. In bacteria, endoribonuclease E, a key enzyme involved in RNA decay and processing, organizes a protein complex called degradosome. RNase E or R interacts with the phosphate-dependent exoribonuclease polynucleotide phosphorylase, DEAD-box helicases, and additional factors in the RNA-degrading complex.
